IMP biosynthesis via de novo pathway in Dyadobacter fermentans DSM 18053

Class: Purine metabolism. Proteins placed by automatic annotation (unreviewed entries).

Sub-pathway: IMP from 5-formamido-1-(5-phospho-D-ribosyl)imidazole-4-carboxamide
Step 1 of 1: IMP cyclohydrolase (EC 3.5.4.10); phosphoribosylaminoimidazolecarboxamide formyltransferase (EC 2.1.2.3). Genes: purH (Dfer_3074, C6W6E9)
  IMP + H2O = 5-formamido-1-(5-phospho-D-ribosyl)imidazole-4-carboxamide [RHEA:18445]
  (6R)-10-formyltetrahydrofolate + 5-amino-1-(5-phospho-beta-D-ribosyl)imidazole-4-carboxamide = 5-formamido-1-(5-phospho-D-ribosyl)imidazole-4-carboxamide + (6S)-5,6,7,8-tetrahydrofolate [RHEA:22192]

Sub-pathway: N(1)-(5-phospho-D-ribosyl)glycinamide from 5-phospho-alpha-D-ribose 1-diphosphate
Step 2 of 2: phosphoribosylamine--glycine ligase (EC 6.3.4.13). Genes: purD (Dfer_3601, C6VU40)
  5-phospho-beta-D-ribosylamine + glycine + ATP = N(1)-(5-phospho-beta-D-ribosyl)glycinamide + ADP + phosphate + H(+) [RHEA:17453]

Sub-pathway: N(2)-formyl-N(1)-(5-phospho-D-ribosyl)glycinamide from N(1)-(5-phospho-D-ribosyl)glycinamide (10-formyl THF route)
Step 1 of 1: phosphoribosylglycinamide formyltransferase 1 (EC 2.1.2.2). Genes: purN (Dfer_2482, C6W1H0)
  N(1)-(5-phospho-beta-D-ribosyl)glycinamide + (6R)-10-formyltetrahydrofolate = N(2)-formyl-N(1)-(5-phospho-beta-D-ribosyl)glycinamide + (6S)-5,6,7,8-tetrahydrofolate + H(+) [RHEA:15053]

Sub-pathway: 5-amino-1-(5-phospho-D-ribosyl)imidazole from N(2)-formyl-N(1)-(5-phospho-D-ribosyl)glycinamide
Step 1 of 2: phosphoribosylformylglycinamidine synthase (EC 6.3.5.3). Genes: purL (Dfer_0116, C6VVT1)
  N(2)-formyl-N(1)-(5-phospho-beta-D-ribosyl)glycinamide + L-glutamine + ATP + H2O = 2-formamido-N(1)-(5-O-phospho-beta-D-ribosyl)acetamidine + L-glutamate + ADP + phosphate + H(+) [RHEA:17129]
Step 2 of 2: phosphoribosylformylglycinamidine cyclo-ligase (EC 6.3.3.1). Genes: Dfer_4180 (C6W056)
  2-formamido-N(1)-(5-O-phospho-beta-D-ribosyl)acetamidine + ATP = 5-amino-1-(5-phospho-beta-D-ribosyl)imidazole + ADP + phosphate + H(+) [RHEA:23032]

Sub-pathway: 5-amino-1-(5-phospho-D-ribosyl)imidazole-4-carboxylate from 5-amino-1-(5-phospho-D-ribosyl)imidazole (N5-CAIR route)
Step 1 of 2: 5-(carboxyamino)imidazole ribonucleotide synthase (EC 6.3.4.18). Genes: purK (Dfer_5765, C6VY52)
  5-amino-1-(5-phospho-beta-D-ribosyl)imidazole + hydrogencarbonate + ATP = 5-carboxyamino-1-(5-phospho-D-ribosyl)imidazole + ADP + phosphate + 2 H(+) [RHEA:19317]
Step 2 of 2: 5-(carboxyamino)imidazole ribonucleotide mutase (EC 5.4.99.18). Genes: purE (Dfer_5764, C6VY51)
  5-carboxyamino-1-(5-phospho-D-ribosyl)imidazole + H(+) = 5-amino-1-(5-phospho-D-ribosyl)imidazole-4-carboxylate [RHEA:13193]

Sub-pathway: 5-amino-1-(5-phospho-D-ribosyl)imidazole-4-carboxamide from 5-amino-1-(5-phospho-D-ribosyl)imidazole-4-carboxylate
Step 1 of 2: phosphoribosylaminoimidazolesuccinocarboxamide synthase (EC 6.3.2.6). Genes: purC (Dfer_5481, C6VVE2)
  5-amino-1-(5-phospho-D-ribosyl)imidazole-4-carboxylate + L-aspartate + ATP = (2S)-2-[5-amino-1-(5-phospho-beta-D-ribosyl)imidazole-4-carboxamido]succinate + ADP + phosphate + 2 H(+) [RHEA:22628]
Step 2 of 2: adenylosuccinate lyase (EC 4.3.2.2). Genes: Dfer_3540 (C6VTY0)
  (2S)-2-[5-amino-1-(5-phospho-beta-D-ribosyl)imidazole-4-carboxamido]succinate = 5-amino-1-(5-phospho-beta-D-ribosyl)imidazole-4-carboxamide + fumarate [RHEA:23920]
  N(6)-(1,2-dicarboxyethyl)-AMP = fumarate + AMP [RHEA:16853]
